# Peroxisome - Neodiprion virginianus
KEGG pathway nvg04146
Organism: Neodiprion virginianus (Eukaryotes > Animals > Insects > Hymenoptera)
Genes are placed on KEGG's reference pathway by orthology. The organism may not use every step.
Only part of this genome's gene assignments is listed here.
Class: Cellular Processes > Transport and catabolism

Interactions and regulation (reference wiring, genes placed by orthology)
  Key: -> activation, -| inhibition, => induced expression, =| repressed expression, --- binding, -+- dissociation, ..> indirect effect, -/- lost interaction, ... state change.
  Pex1 is linked to Pex6 (relation type not given)
  Pex13 is linked to Pex14 (relation type not given)
  Pex5 is linked to Pex14 (relation type not given)

Genes
  Idh (124306482): isocitrate dehydrogenase [K00031; EC 1.1.1.42]
  Daao1 (124297122): D-aspartate oxidase [K00272; EC 1.4.3.1]
  Daao2 (124306880): D-amino-acid oxidase [K00273; EC 1.4.3.3]
  124298849: carnitine O-acetyltransferase [K00624; EC 2.3.1.7]
  Dhap-at (124298828): glyceronephosphate O-acyltransferase [K00649; EC 2.3.1.42]
  Agps (124301185): alkyldihydroxyacetonephosphate synthase [K00803; EC 2.5.1.26]
  Agxt (124304789): alanine-glyoxylate transaminase / serine-glyoxylate transaminase / serine-pyruvate transaminase [K00830; EC 2.6.1.44, 2.6.1.45, 2.6.1.51]
  124300911: mevalonate kinase [K00869; EC 2.7.1.36]
  124301364: malonyl-CoA decarboxylase [K01578; EC 4.1.1.9]
  Hmgcl (124301662): hydroxymethylglutaryl-CoA lyase [K01640; EC 4.1.3.4]
  Amacr (124299209): alpha-methylacyl-CoA racemase [K01796; EC 5.1.99.4]
  124300524: long-chain-fatty-acid--CoA ligase 5 isoform X1 [K01897; EC 6.2.1.3]
  Cat (124298682): catalase [K03781; EC 1.11.1.6]
  Sod2 (124310453): superoxide dismutase, Fe-Mn family [K04564; EC 1.15.1.1]
  Sod1 (124308971): superoxide dismutase [Cu-Zn] isoform X1 [K04565; EC 1.15.1.1]
  ABCD (124296754): ATP-binding cassette, subfamily D (ALD), member 2 [K05676; EC 7.6.2.4]
  Pmp70 (124301863): ATP-binding cassette, subfamily D (ALD), member 3 [K05677; EC 7.6.2.4]
  Pex2 (124310485): peroxin-2 [K06664; EC 2.3.2.27, 2.3.2.36]
  ScpX (124307764): sterol carrier protein 2 [K08764; EC 2.3.1.176]
  DHRS4 (124301314): dehydrogenase/reductase SDR family member 4 [K11147; EC 1.1.-.-]
  Prx5 (124301508): peroxiredoxin 5 [K11187; EC 1.11.1.24]
  Hao (124299176): (S)-2-hydroxy-acid oxidase [K11517; EC 1.1.3.15]
  Hacl (124300342): 2-hydroxyacyl-CoA lyase [K12261; EC 4.1.2.63]
  Mfe2 (124305349): (3R)-3-hydroxyacyl-CoA dehydrogenase / 3a,7a,12a-trihydroxy-5b-cholest-24-enoyl-CoA hydratase / enoyl-CoA hydratase 2 [K12405; EC 1.1.1.-, 4.2.1.107, 4.2.1.119]
  124308497: Delta3,5-Delta2,4-dienoyl-CoA isomerase [K12663; EC 5.3.3.21]
  Pmvk (124307390): phosphomevalonate kinase [K13273; EC 2.7.4.2]
  Prx2 (124310114): peroxiredoxin 1 [K13279; EC 1.11.1.24]
  Pex16 (124308050): peroxin-16 [K13335]
  Pex3 (124299842): peroxisomal biogenesis factor 3 [K13336]
  Pex19 (124301788): peroxin-19 [K13337]
  Pex1 (124298730): peroxisome biogenesis factor 1 isoform X1 [K13338; EC 3.6.4.-]
  Pex6 (124305213): peroxisome assembly factor 2 [K13339; EC 3.6.4.-]
  Pex5 (124301448): peroxisomal targeting signal 1 receptor isoform X1 [K13342]
  Pex14 (124297344): peroxisomal membrane protein PEX14 [K13343]
  Pex13 (124298475): peroxin-13 [K13344]
  Pex12 (124300477): peroxin-12 [K13345]
  Pex10 (124306319): peroxin-10 [K13346; EC 2.3.2.27]
  124309239: peroxisomal membrane protein 2 [K13347]
  Pex11ab (124309609): peroxin-11B [K13352]
  Pex11c (124298997): peroxin-11C [K13353]
  PMP34 (124296949): solute carrier family 25 (peroxisomal adenine nucleotide transporter), member 17 [K13354]
